Organism: Oryza brachyantha
Source: MapMan bin assignment (PLAZA 5.0)

Genes assigned to this bin (1):
- OB01G14620

MapMan bin: Enzyme classification > EC_1 oxidoreductases > EC_1.6 oxidoreductase acting on NADH or NADPH
Identifier: 50.1.6
Parent bin: Enzyme classification > EC_1 oxidoreductases
